AMP biosynthesis via salvage pathway in Spirosoma endophyticum

Class: Purine metabolism. Proteins placed by automatic annotation (unreviewed entries).

Sub-pathway: AMP from ADP
Step 1 of 1: adenylate kinase (EC 2.7.4.3). Genes: adk (SAMN05216167_103161, A0A1I1P8G4)
  AMP + ATP = 2 ADP [RHEA:12973]
